EMBL GEMs Sphingomonas rubra CGMCC 1 9113: Anaplerotic Reactions
Organism: Sphingomonas rubra CGMCC 1 9113
7 reactions and 8 genes.
The model file names no subsystems; reactions are grouped by the subsystem or pathway that their identifiers have in BiGG, VMH, KEGG or MetaCyc, so a group may be only a fragment of its pathway.

reaction | equation | compartment | EC | gene rule | PMID
Isocitrate lyase | Isocitrate => Glyoxylate + Succinate | cytosol | 4.1.3.1 | WP_093331984.1 | -
Malate synthase | Acetyl-CoA + Glyoxylate + H2O => Coenzyme A + H+ + L-Malate | cytosol | 2.3.3.9 | WP_093331979.1 | -
Malic enzyme (NADP) | L-Malate + Nicotinamide adenine dinucleotide phosphate => CO2 + Nicotinamide adenine dinucleotide phosphate - reduced + Pyruvate | cytosol | 1.1.1.40 | WP_093334044.1 | -
Inorganic diphosphatase | H2O + Diphosphate => H+ + 2 Phosphate | cytosol | 3.6.1.1 | WP_093331851.1 or WP_093332702.1 or WP_093333738.1 | -
Inorganic triphosphatase | H2O + Inorganic triphosphate => H+ + Phosphate + Diphosphate | cytosol | 3.6.1.25 | WP_093332702.1 or WP_093333738.1 | -
Phosphoenolpyruvate carboxylase | CO2 + H2O + Phosphoenolpyruvate => H+ + Oxaloacetate + Phosphate | cytosol | 4.1.1.31 | WP_093333858.1 | -
Phosphoenolpyruvate carboxykinase | ATP + Oxaloacetate => ADP + CO2 + Phosphoenolpyruvate | cytosol | 4.1.1.49 | WP_093330287.1 | -

Genes: WP_093331984.1, WP_093331979.1, WP_093334044.1, WP_093331851.1, WP_093332702.1, WP_093333738.1, WP_093333858.1, WP_093330287.1